Pathway: RNA degradation - Methanolobus sediminis
KEGG pathway mseb03018
Organism: Methanolobus sediminis (Prokaryotes > Archaea > Methanobacteriota > Methanolobus)
Projected from a reference pathway through KEGG orthologs, so not all of it need apply to this organism.
Class: Genetic Information Processing > Folding, sorting and degradation

The correct processing, quality control and turnover of cellular RNA molecules are critical to many aspects in the expression of genetic information. In eukaryotes, two major pathways of mRNA decay exist and both pathways are initiated by poly(A) shortening of the mRNA. In the 5' to 3' pathway, this is followed by decapping which then permits the 5' to 3' exonucleolytic degradation of transcripts. In the 3' to 5' pathway, the exosome, a large multisubunit complex, plays a key role. The exosome exists in archaeal cells, too. In bacteria, endoribonuclease E, a key enzyme involved in RNA decay and processing, organizes a protein complex called degradosome. RNase E or R interacts with the phosphate-dependent exoribonuclease polynucleotide phosphorylase, DEAD-box helicases, and additional factors in the RNA-degrading complex.

## Genes
RE474_08475: exosome complex RNA-binding protein Csl4 [K07573]
rrp4 (RE474_10815): exosome complex RNA-binding protein Rrp4 [K03679]
rrp42 (RE474_10825): exosome complex protein Rrp42 [K12589]
rrp41 (RE474_10820): exosome complex exonuclease Rrp41 [K11600]
eno (RE474_04525): phosphopyruvate hydratase [K01689; EC 4.2.1.11]
RE474_00355: DEAD/DEAH box helicase [K11927; EC 5.6.2.7]
RE474_11095: DEAD/DEAH box helicase [K05592; EC 5.6.2.7]
RE474_13110: DEAD/DEAH box helicase [K05592; EC 5.6.2.7]
recQ (RE474_05045): DNA helicase RecQ [K03654; EC 5.6.2.4]
RE474_02495: RNase J family beta-CASP ribonuclease [K12574; EC 3.1.-.-]
dnaK (RE474_10165): molecular chaperone DnaK [K04043]
thsA (RE474_07705): thermosome subunit alpha [K04077; EC 5.6.1.7]
thsA (RE474_09090): thermosome subunit alpha [K04077; EC 5.6.1.7]
thsA (RE474_11635): thermosome subunit alpha [K04077; EC 5.6.1.7]
RE474_11765: TCP-1/cpn60 chaperonin family protein [K04077; EC 5.6.1.7]
ppk1 (RE474_02260): polyphosphate kinase 1 [K00937; EC 2.7.4.1]
